Pathway: MAPK signaling pathway - Arvicola amphibius (Eurasian water vole)
KEGG pathway aamp04010
Organism: Arvicola amphibius (Eurasian water vole) (Eukaryotes > Animals > Mammals > Rodents)
Derived from the reference map by orthology, which does not show that the pathway is active here.
Class: Environmental Information Processing > Signal transduction

The mitogen-activated protein kinase (MAPK) cascade is a highly conserved module that is involved in various cellular functions, including cell proliferation, differentiation and migration. Mammals express at least four distinctly regulated groups of MAPKs, extracellular signal-related kinases (ERK)-1/2, Jun amino-terminal kinases (JNK1/2/3), p38 proteins (p38alpha/beta/gamma/delta) and ERK5, that are activated by specific MAPKKs: MEK1/2 for ERK1/2, MKK3/6 for the p38, MKK4/7 (JNKK1/2) for the JNKs, and MEK5 for ERK5. Each MAPKK, however, can be activated by more than one MAPKKK, increasing the complexity and diversity of MAPK signalling. Presumably each MAPKKK confers responsiveness to distinct stimuli. For example, activation of ERK1/2 by growth factors depends on the MAPKKK c-Raf, but other MAPKKKs may activate ERK1/2 in response to pro-inflammatory stimuli.

Interactions and regulation (reference wiring, genes placed by orthology):
  Key: -> activation, -| inhibition, => induced expression, =| repressed expression, --- binding, -+- dissociation, ..> indirect effect, -/- lost interaction, ... state change.
  3',5'-Cyclic AMP -> Rapgef2; Prkacb/Prkaca
  Rapgef2 -> Hras group (Hras, Kras, Nras, Rras, Rras2, Mras, 119804230 [KRAS])
  Hras group -> Braf; Raf1/119805902 [RAF1]; Araf
  Hras group is linked to Map3k1 (relation type not given)
  Araf -> Map2k1; Map2k2 (phosphorylation)
  Map2k2 phosphorylates Mapk3/Mapk1
  Mapk3/Mapk1 --- Lamtor3
  Mapk3/Mapk1 phosphorylates Mapt, Stmn1/119822452 [STMN1], Pla2g4f group (Pla2g4f, Pla2g4d, Pla2g4e, Pla2g4a, 119814209 [PLA2G4], 119820365 [PLA2G4]), Mknk1/Mknk2, Rps6ka6 group (Rps6ka6, Rps6ka3, Rps6ka1, Rps6ka2), Elk1, Elk4 and the complex of Myc + Max/119805389 [MAX]/119825996 [MAX]
  Lamtor3 --- Map2k1; Map2k2
  Map2k1 phosphorylates Mapk3/Mapk1
  Rps6ka6 group phosphorylates Atf4
  Mknk1/Mknk2 phosphorylates Atf4
  Raf1/119805902 [RAF1] phosphorylates Map2k1 and Map2k2
  Braf phosphorylates Map2k1 and Map2k2
  Map3k1 phosphorylates Chuk/Ikbkb/Ikbkg, Map2k4, Map2k1 and Map2k2
  Chuk/Ikbkb/Ikbkg ..> Nfkb1 group (Nfkb1, Nfkb2, Rela, Relb)
  Map2k4 --- Mapk8ip3; Crk/Crkl; Flna; Arrb1/Arrb2
  Map2k4 phosphorylates Mapk9/Mapk10/Mapk8
  Mapk8ip3 --- Map3k1
  Mapk9/Mapk10/Mapk8 --- Mapk8ip3; Crk/Crkl
  Mapk9/Mapk10/Mapk8 phosphorylates Jun/Fos, Jund, Elk1 and Tp53/119818608 [TP53]
  Mapk9/Mapk10/Mapk8 -| Nfatc1; Nfatc3 (phosphorylation)
  Prkacb/Prkaca phosphorylates Rap1a/Rap1b
  Rap1a/Rap1b -> Braf
  Diacylglycerol -> Prkca/Prkcb/Prkcg; Prkacb/Prkaca
  Prkca/Prkcb/Prkcg phosphorylates Hras group and Raf1/119805902 [RAF1]
  Cacna1a group (Cacna1a, Cacna1b, Cacna1c, Cacna1d, Cacna1e, Cacna1f, Cacna1g, Cacna1h, Cacna1i, Cacna1s, Cacna2d1, Cacna2d2, Cacna2d3, Cacna2d4, Cacnb1, Cacnb2, Cacnb3, Cacnb4, Cacng1, Cacng2, Cacng3, Cacng4, Cacng5, Cacng6, Cacng7, Cacng8) is linked to Rasgrf1/Rasgrf2 and Rasgrp1 group (Rasgrp1, Rasgrp2, Rasgrp3, Rasgrp4) via Calcium cation
  Rasgrp1 group -> Hras group
  Rasgrf1/Rasgrf2 -> Hras group
  Egf group (Egf, Tgfa, Areg, Fgf1, Fgf2, Fgf17, Fgf9, Fgf22, Fgf16, Fgf5, Fgf4, Fgf6, Fgf10, Fgf3, Fgf20, Fgf7, Fgf8, Fgf19, Fgf21, Fgf23, Ngf, Bdnf, Ntf3, Ntf4, Ins, Igf1, Igf2, Pdgfa, Pdgfb, Pdgfd, Pdgfc, Csf1, Kitlg, Flt3lg, Vegfb, Pgf, Vegfd, Vegfc, Hgf, Angpt1, Angpt2, Angpt4, Efna4, Efna1, Efna3, Efna2, Efna5, Gdnf, Nrtn, Artn, Pspn, 119822340 [VEGFA], 119822341 [VEGFA]) -> Egfr group (Egfr, Erbb2, Erbb3, Erbb4, Fgfr1, Fgfr2, Fgfr3, Fgfr4, Ngfr, Ntrk1, Ntrk2, Insr, Igf1r, Pdgfra, Pdgfrb, Csf1r, Kit, Flt3, Flt1, Flt4, Kdr, Met, Tek, Epha2, Ret, 119805744 [FGFR3], 119805838 [FGFR3], 119805841 [FGFR3], 119805848 [FGFR3], 119805908 [FGFR3], 119811014 [FGFR3], 119811259 [FGFR3])
  Gna12/Gng14/Gng12 -> Rasa2
  Rasa2 -| Hras group
  Sos1/Sos2 --- Grb2
  Sos1/Sos2 -> Hras group
  Grb2 --- Egfr group
  Nf1 -| Hras group
  Rasa1 -| Hras group
  Ptprr group (Ptprr, Ptpn5, Ptpn7, Dusp3) -| Mapk3/Mapk1 (dephosphorylation)
  Dusp1 group (Dusp1, Dusp5, Dusp16, Dusp7, Dusp4, Dusp2, Dusp8, Dusp6, Dusp9, Dusp10) -| Mapk3/Mapk1 (dephosphorylation)
  Hspa8 group (Hspa8, Hspa6, 119808171 [HSPA1_6_8], 119816023 [HSPA1_6_8], 119822472 [HSPA1_6_8], 119822473 [HSPA1_6_8], 119822478 [HSPA1_6_8], 119822758 [HSPA1_6_8], 119826334 [HSPA1_6_8]) -| Mapk9/Mapk10/Mapk8
  Ppp3cb group (Ppp3cb, Ppp3cc, Ppp3ca, Ppp3r1, Ppp3r2) dephosphorylates Nfatc1 and Nfatc3
  the complex of Srf + Elk4 + Elk1 => Fos
  Srf --- Elk1; Elk4
  Rac1 group (Rac1, Cdc42, Rac2, Rac3, 119814535 [RAC1], 119806427 [CDC42]) -> Map3k1; Pak1/Pak2
  Pak1/Pak2 phosphorylates Map3k2/Map3k3
  Map4k4 phosphorylates Map3k1
  Map4k3 phosphorylates Map3k1
  Map3k9/Map3k10/Map3k21 phosphorylates Map2k7
  Map2k7 --- Mapk8ip3
  Map2k7 phosphorylates Mapk9/Mapk10/Mapk8
  Map3k8 phosphorylates Map3k14, Chuk/Ikbkb/Ikbkg, Map2k1 and Map2k2
  Map3k14 ..> Nfkb1 group
  Map3k14 phosphorylates Chuk/Ikbkb/Ikbkg
  Ppm1a -| Map2k3; Map2k6; Map2k7; Map2k4 (dephosphorylation)
  Map2k6 phosphorylates Mapk11 group (Mapk11, Mapk12, Mapk13, Mapk14)
  Mapk11 group phosphorylates Atf2, Elk1, Tp53/119818608 [TP53], Elk4, Ddit3, Max/119805389 [MAX]/119825996 [MAX], Mef2c, Mapkapk5, Mapkapk2/Mapkapk3/119825282 [MAPKAPK2], Rps6ka5/Rps6ka4 and Cdc25b
  Rps6ka5/Rps6ka4 phosphorylates Atf4
  Mapkapk2/Mapkapk3/119825282 [MAPKAPK2] phosphorylates Hspb1 and Atf4
  Mapkapk5 phosphorylates Hspb1
  Map2k3 phosphorylates Mapk11 group
  Mapk8ip1/Mapk8ip2 --- Mapk9/Mapk10/Mapk8; Map2k7; Map3k11; Map4k1
  Map4k1 phosphorylates Map3k11
  Map3k11 --- Mapk8ip3
  Map3k11 phosphorylates Map2k7
  Dusp5 group (Dusp5, Dusp16, Dusp7, Dusp4, Dusp2, Dusp8, Dusp9, Dusp10) -| Mapk9/Mapk10/Mapk8; Mapk11 group (dephosphorylation)
  Mecom -| Mapk9/Mapk10/Mapk8
  Tnf -> Tnfrsf1a
  Tnfrsf1a is linked to Tradd (relation type not given)
  Tradd -> Traf2
  Tradd -> Casp3 (indirect effect)
  Casp3 -> Stk4/Stk3; Pak1/Pak2; Map3k1
  Traf2 -> Map4k2; Map3k5; Map3k1; Tab1
  Tab1 -> Map3k7
  Map3k7 phosphorylates Map3k14, Chuk/Ikbkb/Ikbkg, Map2k3, Map2k6 and Nlk
  Map3k5 phosphorylates Map2k3 and Map2k6
  Il1a/Il1b -> Il1r1/Il1rap
  Il1r1/Il1rap -> Myd88
  Myd88 -> Irak1/Irak4
  Irak1/Irak4 -> Traf6 (indirect effect)
  Traf6 --- Tab1
  Faslg -> Fas
  Fas -> Daxx
  Daxx -> Map3k5
  Tgfb1/Tgfb2/Tgfb3 -> Tgfbr2/Tgfbr1
  Tgfbr2/Tgfbr1 -> Daxx
  Lipopolysaccharide -> Cd14
  Cd14 ..> Tab1
  Map3k12/Map3k13 phosphorylates Map2k7
  Map3k20 phosphorylates Map2k7
  Map3k6 phosphorylates Map2k3 and Map2k6
  Akt1/Akt2/Akt3 -| Map3k5; Map2k4 (phosphorylation)
  Ptprr group -| Mapk9/Mapk10/Mapk8; Mapk11 group (dephosphorylation)
  Gadd45a/Gadd45g/Gadd45b -> Map3k4
  Map3k4 -> Map2k3; Map2k6 (phosphorylation)
  Tab2 --- Traf6
  Tab2 -> Map3k7
  Ecsit --- Traf6
  Taok2/Taok1/Taok3 -> Map2k3; Map2k6 (phosphorylation)
  Ppm1b -| Map3k7 (dephosphorylation)
  Ppp5c -| Map3k5 (dephosphorylation)
  Map2k5 phosphorylates Mapk7
  Mapk7 phosphorylates Nr4a1

Genes:
  Kit (119799770): mast/stem cell growth factor receptor Kit isoform X1 [K05091; EC 2.7.10.1]
  Ppp3cb (119800012): serine/threonine-protein phosphatase 2B catalytic subunit beta isoform isoform X1 [K04348; EC 3.1.3.16]
  Ppp3cc (119800123): serine/threonine-protein phosphatase 2B catalytic subunit gamma isoform isoform X1 [K04348; EC 3.1.3.16]
  Hras (119800249): GTPase HRas isoform X1 [K02833]
  Fgf17 (119800369): fibroblast growth factor 17 isoform X1 [K04358]
  Fgf9 (119800397): fibroblast growth factor 9 [K04358]
  Rras2 (119800706): ras-related protein R-Ras2 [K07830]
  Ntrk1 (119800869): high affinity nerve growth factor receptor isoform X1 [K03176; EC 2.7.10.1]
  Rap1a (119800929): ras-related protein Rap-1A [K04353]
  Ppp3ca (119800939): serine/threonine-protein phosphatase 2B catalytic subunit alpha isoform [K04348; EC 3.1.3.16]
  Prkacb (119800975): LOW QUALITY PROTEIN: cAMP-dependent protein kinase catalytic subunit beta [K04345; EC 2.7.11.11]
  Egf (119800992): pro-epidermal growth factor [K04357]
  Nfkb1 (119801102): nuclear factor NF-kappa-B p105 subunit isoform X1 [K02580]
  Cacng3 (119801197): voltage-dependent calcium channel gamma-3 subunit [K04868]
  Efna4 (119801198): ephrin-A4 [K05462]
  Ngf (119801207): beta-nerve growth factor [K02582]
  Efna1 (119801284): ephrin-A1 isoform X1 [K05462]
  Lamtor3 (119801293): ragulator complex protein LAMTOR3 [K04370]
  Efna3 (119801318): ephrin-A3 [K05462]
  Csf1 (119801389): macrophage colony-stimulating factor 1 isoform X1 [K05453]
  Nras (119801497): GTPase NRas [K07828]
  Nfatc3 (119801672): nuclear factor of activated T-cells, cytoplasmic 3 isoform X1 [K17333]
  Gng14 (119801689): LOW QUALITY PROTEIN: putative guanine nucleotide-binding protein G(I)/G(S)/G(O) subunit gamma-14 [K04347]
  Vegfb (119801722): vascular endothelial growth factor B isoform X1 [K16858]
  Cacna1a (119801772): LOW QUALITY PROTEIN: voltage-dependent P/Q-type calcium channel subunit alpha-1A [K04344]
  Tradd (119801899): tumor necrosis factor receptor type 1-associated DEATH domain protein [K03171]
  Prkaca (119802004): cAMP-dependent protein kinase catalytic subunit alpha [K04345; EC 2.7.11.11]
  Igf2 (119802040): insulin-like growth factor II [K13769]
  Map3k21 (119802045): mitogen-activated protein kinase kinase kinase 21 isoform X1 [K17534; EC 2.7.11.25]
  Rasgrp2 (119802087): LOW QUALITY PROTEIN: RAS guanyl-releasing protein 2 [K12361]
  Ntf4 (119802440): neurotrophin-4 [K12457]
  Igf1r (119802616): insulin-like growth factor 1 receptor [K05087; EC 2.7.10.1]
  Pak1 (119802636): serine/threonine-protein kinase PAK 1 [K04409; EC 2.7.11.1]
  Rras (119802651): ras-related protein R-Ras [K07829]
  Arrb1 (119802788): beta-arrestin-1 [K04439]
  Ptpn5 (119802794): LOW QUALITY PROTEIN: tyrosine-protein phosphatase non-receptor type 5 [K18018; EC 3.1.3.48]
  Fgf21 (119802871): fibroblast growth factor 21 [K22429]
  Fgf22 (119802892): fibroblast growth factor 22 isoform X1 [K04358]
  Flt3lg (119803021): fms-related tyrosine kinase 3 ligand isoform X1 [K05454]
  Rap1b (119803252): ras-related protein Rap-1b [K07836]
  Igf1 (119803277): insulin-like growth factor I isoform X1 [K05459]
  Ddit3 (119803285): DNA damage-inducible transcript 3 protein [K04452]
  Rela (119803437): transcription factor p65 isoform X1 [K04735]
  Ptprr (119803463): receptor-type tyrosine-protein phosphatase R [K04458; EC 3.1.3.48]
  Erbb3 (119803504): receptor tyrosine-protein kinase erbB-3 [K05084; EC 2.7.10.1]
  Dusp6 (119803535): dual specificity protein phosphatase 6 [K21946; EC 3.1.3.16, 3.1.3.48]
  Kitlg (119803565): kit ligand isoform X1 [K05461]
  Cacna2d1 (119803844): voltage-dependent calcium channel subunit alpha-2/delta-1 isoform X1 [K04858]
  Hgf (119803884): hepatocyte growth factor isoform X1 [K05460]
  119804230: GTPase KRas [K07827]
  Elk1 (119804537): ETS domain-containing protein Elk-1 isoform X1 [K04375]
  Cacna1f (119804579): voltage-dependent L-type calcium channel subunit alpha-1F [K04853]
  Flna (119804645): filamin-A isoform X1 [K04437]
  Ikbkg (119804668): NF-kappa-B essential modulator isoform X1 [K07210]
  Rps6ka6 (119804739): ribosomal protein S6 kinase alpha-6 isoform X1 [K04373; EC 2.7.11.1]
  Rps6ka3 (119804854): ribosomal protein S6 kinase alpha-3 isoform X1 [K04373; EC 2.7.11.1]
  Fas (119804936): tumor necrosis factor receptor superfamily member 6 [K04390]
  Irak1 (119805097): interleukin-1 receptor-associated kinase 1 isoform X1 [K04730; EC 2.7.11.1]
  Araf (119805132): serine/threonine-protein kinase A-Raf isoform X1 [K08845; EC 2.7.11.1]
  Dusp9 (119805349): dual specificity protein phosphatase 9 [K18498; EC 3.1.3.16, 3.1.3.48]
  Dusp5 (119805373): dual specificity protein phosphatase 5 [K04459; EC 3.1.3.16, 3.1.3.48]
  119805389: LOW QUALITY PROTEIN: protein max-like [K04453]
  Vegfd (119805399): LOW QUALITY PROTEIN: vascular endothelial growth factor D [K05449]
  Fgf16 (119805412): fibroblast growth factor 16 [K04358]
  Ins (119805421): insulin [K04526]
  119805744: fibroblast growth factor receptor 3 [K05094; EC 2.7.10.1]
  119805838: fibroblast growth factor receptor 3 [K05094; EC 2.7.10.1]
  119805841: fibroblast growth factor receptor 3 [K05094; EC 2.7.10.1]
  119805848: fibroblast growth factor receptor 3 [K05094; EC 2.7.10.1]
  119805902: RAF proto-oncogene serine/threonine-protein kinase [K04366; EC 2.7.11.1]
  119805908: fibroblast growth factor receptor 3 [K05094; EC 2.7.10.1]
  Fgf5 (119805928): fibroblast growth factor 5 [K04358]
  Fgf4 (119805944): fibroblast growth factor 4 [K04358]
  Kras (119806318): GTPase KRas isoform X1 [K07827]
  Sos1 (119806329): LOW QUALITY PROTEIN: son of sevenless homolog 1 [K03099]
  Map4k3 (119806389): mitogen-activated protein kinase kinase kinase kinase 3 isoform X1 [K04406; EC 2.7.11.1]
  119806427: cell division control protein 42 homolog [K04393]
  Met (119806540): hepatocyte growth factor receptor [K05099; EC 2.7.10.1]
  Fgf19 (119806542): fibroblast growth factor 19 [K22603]
  Braf (119806667): LOW QUALITY PROTEIN: serine/threonine-protein kinase B-raf [K04365; EC 2.7.11.1]
  Dusp16 (119806773): dual specificity protein phosphatase 16 [K04459; EC 3.1.3.16, 3.1.3.48]
  Rasgrp3 (119806793): ras guanyl-releasing protein 3 isoform X1 [K12362]
  Cacna1c (119806908): voltage-dependent L-type calcium channel subunit alpha-1C isoform X1 [K04850]
  Fgf23 (119807114): fibroblast growth factor 23 [K22428]
  Pdgfra (119807129): platelet-derived growth factor receptor alpha [K04363; EC 2.7.10.1]
  Ret (119807136): proto-oncogene tyrosine-protein kinase receptor Ret [K05126; EC 2.7.10.1]
  Tgfa (119807169): protransforming growth factor alpha [K08774]
  Gadd45a (119807493): growth arrest and DNA damage-inducible protein GADD45 alpha [K04402]
  Cacna2d4 (119807657): voltage-dependent calcium channel subunit alpha-2/delta-4 isoform X1 [K04861]
  Gng12 (119807698): guanine nucleotide-binding protein G(I)/G(S)/G(O) subunit gamma-12 [K04347]
  Ntf3 (119807825): neurotrophin-3 isoform X1 [K04356]
  Tnfrsf1a (119808154): tumor necrosis factor receptor superfamily member 1A isoform X1 [K03158]
  119808171: heat shock cognate 71 kDa protein-like [K03283]
  Raf1 (119808272): RAF proto-oncogene serine/threonine-protein kinase isoform X1 [K04366; EC 2.7.11.1]
  Fgf6 (119808412): fibroblast growth factor 6 [K04358]
  Ppm1b (119808428): LOW QUALITY PROTEIN: protein phosphatase 1B [K04461; EC 3.1.3.16]
  Fgf10 (119808698): fibroblast growth factor 10 [K04358]
  Map2k5 (119808775): dual specificity mitogen-activated protein kinase kinase 5 isoform X1 [K04463; EC 2.7.12.2]
  Myd88 (119809015): myeloid differentiation primary response protein MyD88 [K04729]
  Cacna2d2 (119809135): voltage-dependent calcium channel subunit alpha-2/delta-2 isoform X1 [K04859]
  Hspa8 (119809148): heat shock cognate 71 kDa protein [K03283]
  Rasa1 (119809233): LOW QUALITY PROTEIN: ras GTPase-activating protein 1 [K04352]
  Map2k1 (119809903): dual specificity mitogen-activated protein kinase kinase 1 [K04368; EC 2.7.12.2]
  Map3k1 (119809929): mitogen-activated protein kinase kinase kinase 1 isoform X1 [K04416; EC 2.7.11.25]
  Pdgfd (119810057): platelet-derived growth factor D isoform X1 [K05450]
  Rasgrf1 (119810089): ras-specific guanine nucleotide-releasing factor 1 isoform X1 [K04349]
  Rasgrf2 (119810287): ras-specific guanine nucleotide-releasing factor 2 isoform X1 [K12326]
  Rasa2 (119810331): ras GTPase-activating protein 2 isoform X1 [K08053]
  Mef2c (119810346): myocyte-specific enhancer factor 2C isoform X1 [K04454]
  Tgfbr2 (119810460): TGF-beta receptor type-2 isoform X1 [K04388; EC 2.7.11.30]
  Gdnf (119810480): glial cell line-derived neurotrophic factor isoform X1 [K05452]
  Mras (119810543): ras-related protein M-Ras [K07831]
  Taok2 (119810634): serine/threonine-protein kinase TAO2 isoform X1 [K04429; EC 2.7.11.1]
  Mapkapk3 (119810646): MAP kinase-activated protein kinase 3 [K04444; EC 2.7.11.1]
  Ecsit (119810684): evolutionarily conserved signaling intermediate in Toll pathway, mitochondrial [K04405]
  Dusp7 (119810710): dual specificity protein phosphatase 7 [K04459; EC 3.1.3.16, 3.1.3.48]
  119811014: fibroblast growth factor receptor 3 [K05094; EC 2.7.10.1]
  Cacng1 (119811062): voltage-dependent calcium channel gamma-1 subunit [K04866]
  Pspn (119811184): persephin [K25416]
  Cacna1g (119811216): voltage-dependent T-type calcium channel subunit alpha-1G isoform X1 [K04854]
  119811259: fibroblast growth factor receptor 3 [K05094; EC 2.7.10.1]
  Nf1 (119811264): neurofibromin isoform X1 [K08052]
  Mapk9 (119811270): LOW QUALITY PROTEIN: mitogen-activated protein kinase 9 [K04440; EC 2.7.11.24]
  Taok1 (119811271): LOW QUALITY PROTEIN: serine/threonine-protein kinase TAO1 [K04429; EC 2.7.11.1]
  Cacnb1 (119811413): voltage-dependent L-type calcium channel subunit beta-1 [K04862]
  Erbb2 (119811725): receptor tyrosine-protein kinase erbB-2 [K05083; EC 2.7.10.1]
  Cacna1h (119811778): voltage-dependent T-type calcium channel subunit alpha-1H isoform X1 [K04855]
  Crk (119811835): adapter molecule crk isoform X1 [K04438]
  Mapk8ip3 (119811915): C-Jun-amino-terminal kinase-interacting protein 3 isoform X1 [K04436]
  Fgfr1 (119811944): fibroblast growth factor receptor 1 isoform X1 [K04362; EC 2.7.10.1]
  Map2k6 (119812035): dual specificity mitogen-activated protein kinase kinase 6 isoform X1 [K04433; EC 2.7.12.2]
  Rac3 (119812100): ras-related C3 botulinum toxin substrate 3 isoform X1 [K07861]
  Fgfr3 (119812129): fibroblast growth factor receptor 3 isoform X1 [K05094; EC 2.7.10.1]
  Mapt (119812136): microtubule-associated protein tau isoform X1 [K04380]
  Prkca (119812144): protein kinase C alpha type [K02677; EC 2.7.11.13]
  Vegfc (119812191): vascular endothelial growth factor C [K05449]
  Fgf3 (119812198): fibroblast growth factor 3 [K04358]
  Ikbkb (119812324): inhibitor of nuclear factor kappa-B kinase subunit beta [K07209; EC 2.7.11.10]
  Dusp1 (119812340): dual specificity protein phosphatase 1 [K21278; EC 3.1.3.16, 3.1.3.48]
  Ngfr (119812353): tumor necrosis factor receptor superfamily member 16 [K02583]
  Egfr (119812357): epidermal growth factor receptor isoform X1 [K04361; EC 2.7.10.1]
  Mapk7 (119812382): mitogen-activated protein kinase 7 isoform X1 [K04464; EC 2.7.11.24]
  Rps6ka4 (119812480): ribosomal protein S6 kinase alpha-4 isoform X1 [K16510; EC 2.7.11.1]
  Nlk (119812516): serine/threonine-protein kinase NLK [K04468; EC 2.7.11.24]
  Jund (119812518): transcription factor jun-D [K04449]
  Dusp4 (119812581): dual specificity protein phosphatase 4 [K04459; EC 3.1.3.16, 3.1.3.48]
  Arrb2 (119812847): beta-arrestin-2 isoform X1 [K04439]
  Casp3 (119812861): caspase-3 [K02187; EC 3.4.22.56]
  Dusp3 (119812869): dual specificity protein phosphatase 3 [K17614; EC 3.1.3.16, 3.1.3.48]
  Map3k3 (119812909): mitogen-activated protein kinase kinase kinase 3 [K04421; EC 2.7.11.25]
  Grb2 (119813014): growth factor receptor-bound protein 2 [K04364]
  Map2k4 (119813036): dual specificity mitogen-activated protein kinase kinase 4 isoform X1 [K04430; EC 2.7.12.2]
  Flt4 (119813056): vascular endothelial growth factor receptor 3 [K05097; EC 2.7.10.1]
  Map2k3 (119813155): dual specificity mitogen-activated protein kinase kinase 3 [K04432; EC 2.7.12.2]
  Angpt2 (119813161): angiopoietin-2 [K05466]
  Cacng4 (119813331): voltage-dependent calcium channel gamma-4 subunit [K04869]
  Mapk3 (119813356): mitogen-activated protein kinase 3 [K04371; EC 2.7.11.24]
  Fgf20 (119813362): fibroblast growth factor 20 [K04358]
  Tp53 (119813419): cellular tumor antigen p53 [K04451]
  Cacng5 (119813480): voltage-dependent calcium channel gamma-5 subunit [K04870]
  Mapk10 (119813574): mitogen-activated protein kinase 10 [K04440; EC 2.7.11.24]
  Map3k14 (119813599): mitogen-activated protein kinase kinase kinase 14 [K04466; EC 2.7.11.25]
  Kdr (119813736): vascular endothelial growth factor receptor 2 [K05098; EC 2.7.10.1]
  Il1a (119813991): interleukin-1 alpha [K04383]
  Fgf1 (119814061): fibroblast growth factor 1 isoform X1 [K18496]
  Areg (119814097): amphiregulin [K09782]
  Csf1r (119814133): macrophage colony-stimulating factor 1 receptor isoform X1 [K05090; EC 2.7.10.1]
  119814209: cytosolic phospholipase A2 [K16342; EC 3.1.1.4]
  Map3k11 (119814316): mitogen-activated protein kinase kinase kinase 11 [K04419; EC 2.7.11.25]
  Map3k2 (119814348): mitogen-activated protein kinase kinase kinase 2 [K04420; EC 2.7.11.25]
  Fgf7 (119814352): fibroblast growth factor 7 [K04358]
  Nfkb2 (119814408): nuclear factor NF-kappa-B p100 subunit isoform X1 [K04469]
  Map4k2 (119814420): mitogen-activated protein kinase kinase kinase kinase 2 [K04414; EC 2.7.11.1]
  Rasgrp1 (119814508): RAS guanyl-releasing protein 1 [K04350]
  119814535: Ras-related C3 botulinum toxin substrate 1 [K04392]
  Mapk8ip1 (119814580): C-Jun-amino-terminal kinase-interacting protein 1 [K04434]
  Nfatc1 (119814795): nuclear factor of activated T-cells, cytoplasmic 1 isoform X1 [K04446]
  Cd14 (119814846): monocyte differentiation antigen CD14 [K04391]
  Traf6 (119814858): TNF receptor-associated factor 6 [K03175; EC 2.3.2.27]
  Il1b (119814887): interleukin-1 beta [K04519]
  Pla2g4f (119815214): cytosolic phospholipase A2 zeta [K16342; EC 3.1.1.4]
  Pla2g4d (119815216): cytosolic phospholipase A2 delta [K16342; EC 3.1.1.4]
  Stk4 (119815394): serine/threonine-protein kinase 4 [K04411]
  Bdnf (119815449): LOW QUALITY PROTEIN: brain-derived neurotrophic factor [K04355]
  Pdgfrb (119815474): platelet-derived growth factor receptor beta isoform X1 [K05089; EC 2.7.10.1]
  Dusp2 (119815479): dual specificity protein phosphatase 2 [K04459; EC 3.1.3.16, 3.1.3.48]
  Pla2g4e (119815600): cytosolic phospholipase A2 epsilon isoform X1 [K16342; EC 3.1.1.4]
  Cdc25b (119815611): M-phase inducer phosphatase 2 isoform X1 [K05866; EC 3.1.3.48]
  Angpt4 (119815725): angiopoietin-4 [K05467]
  119816023: heat shock cognate 71 kDa protein-like [K03283]
  Cacnb2 (119816251): voltage-dependent L-type calcium channel subunit beta-2 isoform X1 [K04863]
  Chuk (119816335): inhibitor of nuclear factor kappa-B kinase subunit alpha isoform X1 [K04467; EC 2.7.11.10]
  Fgfr4 (119816377): fibroblast growth factor receptor 4 [K05095; EC 2.7.10.1]
  Mknk1 (119816390): MAP kinase-interacting serine/threonine-protein kinase 1 [K04372; EC 2.7.11.1]
  Rps6ka1 (119816400): ribosomal protein S6 kinase alpha-1 isoform X1 [K04373; EC 2.7.11.1]
  Cdc42 (119816496): cell division control protein 42 homolog [K04393]
  Map3k6 (119816611): mitogen-activated protein kinase kinase kinase 6 [K04425; EC 2.7.11.25]
  Epha2 (119816636): ephrin type-A receptor 2 isoform X1 [K05103; EC 2.7.10.1]
  Ntrk2 (119816678): BDNF/NT-3 growth factors receptor isoform X1 [K04360; EC 2.7.10.1]
  Jun (119816694): transcription factor AP-1 [K04448]
  Stmn1 (119816895): stathmin isoform X1 [K04381]
  Gadd45g (119816942): growth arrest and DNA damage-inducible protein GADD45 gamma isoform X1 [K04402]
  Map3k8 (119817321): mitogen-activated protein kinase kinase kinase 8 [K04415; EC 2.7.11.25]
  Tek (119817629): angiopoietin-1 receptor isoform X1 [K05121; EC 2.7.10.1]
  Mknk2 (119817893): MAP kinase-interacting serine/threonine-protein kinase 2 [K04372; EC 2.7.11.1]
  Efna2 (119817904): ephrin-A2 [K05462]
  Artn (119817983): artemin isoform X1 [K25415]
  Map3k20 (119818413): mitogen-activated protein kinase kinase kinase 20 isoform X1 [K04424; EC 2.7.11.25]
  Sos2 (119818434): son of sevenless homolog 2 isoform X1 [K03099]
  Ppm1a (119818456): protein phosphatase 1A [K04457; EC 3.1.3.16]
  Cacna1b (119818472): voltage-dependent N-type calcium channel subunit alpha-1B isoform X1 [K04849]
  119818608: cellular tumor antigen p53-like [K04451]
  Akt1 (119818643): RAC-alpha serine/threonine-protein kinase isoform X1 [K04456; EC 2.7.11.1]
  Cacnb4 (119818715): voltage-dependent L-type calcium channel subunit beta-4 [K04865]
  Traf2 (119818726): TNF receptor-associated factor 2 isoform X1 [K03173; EC 2.3.2.27]
  Map3k9 (119819048): mitogen-activated protein kinase kinase kinase 9 isoform X1 [K04417; EC 2.7.11.25]
  Atf2 (119819075): cyclic AMP-dependent transcription factor ATF-2 isoform X1 [K04450]
  Tgfb3 (119819138): transforming growth factor beta-3 proprotein [K13377]
  Fos (119819161): proto-oncogene c-Fos [K04379]
  Rps6ka5 (119819333): ribosomal protein S6 kinase alpha-5 isoform X1 [K04445; EC 2.7.11.1]
  Pgf (119819672): placenta growth factor isoform X1 [K16859]
  Max (119820001): protein max isoform X1 [K04453]
  Tab2 (119820349): TGF-beta-activated kinase 1 and MAP3K7-binding protein 2 [K04404]
  119820365: cytosolic phospholipase A2 [K16342; EC 3.1.1.4]
  Map3k10 (119820456): LOW QUALITY PROTEIN: mitogen-activated protein kinase kinase kinase 10 [K04418; EC 2.7.11.25]
  Efna5 (119820458): ephrin-A5 isoform X1 [K05462]
  Akt2 (119820487): RAC-beta serine/threonine-protein kinase [K04456; EC 2.7.11.1]
  Rps6ka2 (119820494): ribosomal protein S6 kinase alpha-2 [K04373; EC 2.7.11.1]
  Map3k5 (119820587): mitogen-activated protein kinase kinase kinase 5 [K04426; EC 2.7.11.25]
  Prkcg (119820784): protein kinase C gamma type [K19663; EC 2.7.11.13]
  Relb (119820792): transcription factor RelB isoform X1 [K09253]
  Map3k4 (119820823): mitogen-activated protein kinase kinase kinase 4 isoform X1 [K04428; EC 2.7.11.25]
  Ppp5c (119821207): serine/threonine-protein phosphatase 5 [K04460; EC 3.1.3.16]
  Map4k1 (119821336): mitogen-activated protein kinase kinase kinase kinase 1 isoform X1 [K04408; EC 2.7.11.1]
  Cacng8 (119821396): voltage-dependent calcium channel gamma-8 subunit [K04873]
  Tgfb1 (119821456): transforming growth factor beta-1 proprotein isoform X1 [K13375]
  Dusp8 (119821528): dual specificity protein phosphatase 8 [K04459; EC 3.1.3.16, 3.1.3.48]
  Cacng7 (119821623): voltage-dependent calcium channel gamma-7 subunit [K04872]
  Rasgrp4 (119821876): RAS guanyl-releasing protein 4 [K12363]
  Erbb4 (119821978): receptor tyrosine-protein kinase erbB-4 [K05085; EC 2.7.10.1]
  Cacng6 (119822029): voltage-dependent calcium channel gamma-6 subunit isoform X1 [K04871]
  Il1r1 (119822271): interleukin-1 receptor type 1 isoform X1 [K04386]
  Map3k12 (119822282): mitogen-activated protein kinase kinase kinase 12 isoform X1 [K04423; EC 2.7.11.25]
  119822340: vascular endothelial growth factor A [K05448]
  119822341: vascular endothelial growth factor A [K05448]
  Gadd45b (119822349): growth arrest and DNA damage-inducible protein GADD45 beta [K04402]
  Map4k4 (119822393): mitogen-activated protein kinase kinase kinase kinase 4 isoform X1 [K04407; EC 2.7.11.1]
  119822452: stathmin 1 [K04381]
  119822472: heat shock 70 kDa protein 1A [K03283]
  119822473: heat shock 70 kDa protein 1-like [K03283]
  119822478: heat shock 70 kDa protein 1A [K03283]
  Tnf (119822506): tumor necrosis factor [K03156]
  Tab1 (119822536): TGF-beta-activated kinase 1 and MAP3K7-binding protein 1 [K04403]
  Atf4 (119822546): cyclic AMP-dependent transcription factor ATF-4 [K04374]
  Cacna1i (119822616): voltage-dependent T-type calcium channel subunit alpha-1I [K04856]
  Cacnb3 (119822706): voltage-dependent L-type calcium channel subunit beta-3 [K04864]
  Irak4 (119822715): interleukin-1 receptor-associated kinase 4 [K04733; EC 2.7.11.1]
  Rac2 (119822752): ras-related C3 botulinum toxin substrate 2 [K07860]
  119822758: heat shock cognate 71 kDa protein-like [K03283]
  Daxx (119822854): death domain-associated protein 6 [K02308]
  Stk3 (119822913): serine/threonine-protein kinase 3 [K04412]
  Prkcb (119822917): protein kinase C beta type isoform X1 [K19662; EC 2.7.11.13]
  Myc (119822940): myc proto-oncogene protein [K04377]
  Mapk11 (119822988): mitogen-activated protein kinase 11 [K04441; EC 2.7.11.24]
  Ppp3r1 (119823004): calcineurin subunit B type 1 [K06268]
  Mapk8ip2 (119823125): C-Jun-amino-terminal kinase-interacting protein 2 [K04435]
  Nr4a1 (119823130): nuclear receptor subfamily 4 group A member 1 [K04465]
  Mapk12 (119823276): mitogen-activated protein kinase 12 [K04441; EC 2.7.11.24]
  Pdgfb (119823283): platelet-derived growth factor subunit B [K17386]
  Cacng2 (119823550): voltage-dependent calcium channel gamma-2 subunit isoform X1 [K04867]
  Srf (119823601): serum response factor isoform X1 [K04378]
  Angpt1 (119823684): angiopoietin-1 [K05465]
  Mapk13 (119823839): mitogen-activated protein kinase 13 isoform X1 [K04441; EC 2.7.11.24]
  Mapk14 (119823840): mitogen-activated protein kinase 14 isoform X1 [K04441; EC 2.7.11.24]
  Flt3 (119824393): receptor-type tyrosine-protein kinase FLT3 [K05092; EC 2.7.10.1]
  Mapk1 (119824680): mitogen-activated protein kinase 1 [K04371; EC 2.7.11.24]
  Taok3 (119824725): serine/threonine-protein kinase TAO3 [K04429; EC 2.7.11.1]
  Crkl (119824768): crk-like protein [K04438]
  Pak2 (119824822): serine/threonine-protein kinase PAK 2 [K04410; EC 2.7.11.1]
  Mapkapk5 (119824856): MAP kinase-activated protein kinase 5 isoform X1 [K04442; EC 2.7.11.1]
  Map2k7 (119824883): dual specificity mitogen-activated protein kinase kinase 7 isoform X1 [K04431; EC 2.7.12.2]
  Flt1 (119824995): vascular endothelial growth factor receptor 1 [K05096; EC 2.7.10.1]
  Rac1 (119824999): ras-related C3 botulinum toxin substrate 1 isoform X1 [K04392]
  Il1rap (119825053): interleukin 1 receptor accessory protein [K04723]
  Nrtn (119825112): neurturin [K25414]
  Hspb1 (119825268): heat shock protein beta-1 [K04455]
  119825282: mitogen-activated protein kinase-activated protein kinase 2 [K04443; EC 2.7.11.1]
  Fgf8 (119825456): fibroblast growth factor 8 isoform X1 [K04358]
  Gna12 (119825531): guanine nucleotide-binding protein subunit alpha-12 [K04346]
  Insr (119825604): insulin receptor isoform X1 [K04527; EC 2.7.10.1]
  Map3k13 (119825626): mitogen-activated protein kinase kinase kinase 13 [K04422; EC 2.7.11.25]
  Pdgfa (119825753): platelet-derived growth factor subunit A isoform X1 [K04359]
  119825996: protein max-like [K04453]
  Fgf2 (119826229): fibroblast growth factor 2 [K18497]
  Tgfbr1 (119826264): TGF-beta receptor type-1 isoform X1 [K04674; EC 2.7.11.30]
  119826334: heat shock cognate 71 kDa protein-like [K03283]
  Map3k7 (119826355): mitogen-activated protein kinase kinase kinase 7 isoform X1 [K04427; EC 2.7.11.25]
  Pdgfc (119826417): platelet-derived growth factor C isoform X1 [K05450]
  Rapgef2 (119826540): rap guanine nucleotide exchange factor 2 isoform X1 [K08018]
  Ppp3r2 (119826596): calcineurin subunit B type 2 [K06268]
  Mecom (119826790): histone-lysine N-methyltransferase MECOM isoform X1 [K04462; EC 2.1.1.367]
  Hspa6 (119827066): LOW QUALITY PROTEIN: heat shock 70 kDa protein 6 [K03283]
  Cacna1s (119827234): voltage-dependent L-type calcium channel subunit alpha-1S isoform X1 [K04857]
  Akt3 (119827246): RAC-gamma serine/threonine-protein kinase isoform X1 [K04456; EC 2.7.11.1]
  Cacna1e (119827366): voltage-dependent R-type calcium channel subunit alpha-1E isoform X1 [K04852]
  Elk4 (119827372): ETS domain-containing protein Elk-4 [K04376]
  Mapk8 (119827427): mitogen-activated protein kinase 8 isoform X1 [K04440; EC 2.7.11.24]
  Tgfb2 (119827432): transforming growth factor beta-2 proprotein isoform X1 [K13376]
  Map2k2 (119827491): dual specificity mitogen-activated protein kinase kinase 2 [K04369; EC 2.7.12.2]
  Dusp10 (119827583): dual specificity protein phosphatase 10 [K20216; EC 3.1.3.16, 3.1.3.48]
  Pla2g4a (119827616): cytosolic phospholipase A2 [K16342; EC 3.1.1.4]
  Ptpn7 (119827621): tyrosine-protein phosphatase non-receptor type 7 [K18019; EC 3.1.3.48]
  Fgfr2 (119827742): fibroblast growth factor receptor 2 isoform X1 [K05093; EC 2.7.10.1]
  Mapkapk2 (119827858): MAP kinase-activated protein kinase 2 isoform X1 [K04443; EC 2.7.11.1]
  Faslg (119827881): tumor necrosis factor ligand superfamily member 6 [K04389]
  Cacna1d (119828004): voltage-dependent L-type calcium channel subunit alpha-1D isoform X1 [K04851]
  Cacna2d3 (119828041): LOW QUALITY PROTEIN: voltage-dependent calcium channel subunit alpha-2/delta-3 [K04860]

Compounds on the reference map, across all species:
Calcium cation; Diacylglycerol; Lipopolysaccharide; 3',5'-Cyclic AMP; D-myo-Inositol 1,4,5-trisphosphate

Related pathways:
  Phosphatidylinositol signaling system; Cell cycle; p53 signaling pathway; Apoptosis; Wnt signaling pathway; TNF signaling pathway
